Pathway: Valine, leucine and isoleucine degradation - Buttiauxella selenatireducens
KEGG pathway bsel00280
Organism: Buttiauxella selenatireducens (Prokaryotes > Bacteria > Enterobacteria > Buttiauxella)
Derived from the reference map by orthology, which does not show that the pathway is active here.
Only part of this genome's gene assignments is listed here.
Class: Metabolism > Amino acid metabolism

Reactions:
Enzyme N6-(dihydrolipoyl)lysine => Enzyme N6-(lipoyl)lysine. Enzyme N6-(dihydrolipoyl)lysine + NAD+ <=> Enzyme N6-(lipoyl)lysine + NADH + H+ (R07618, EC 1.8.1.4). Catalysed by dihydrolipoyl dehydrogenase: lpdA (RHD99_19940).
Propanoyl-CoA => (S)-Methylmalonyl-CoA. ATP + Propanoyl-CoA + HCO3- <=> ADP + Orthophosphate + (S)-Methylmalonyl-CoA (R01859, EC 6.4.1.3). Catalysed by acetyl-CoA/propionyl-CoA/long-chain acyl-CoA carboxylase, biotin carboxylase, biotin carboxyl carrier protein: RHD99_04765.
2-Methylbut-2-enoyl-CoA => (2S,3S)-3-Hydroxy-2-methylbutanoyl-CoA. (2S,3S)-3-Hydroxy-2-methylbutanoyl-CoA <=> 2-Methylbut-2-enoyl-CoA + H2O (R04204, EC 4.2.1.17). Catalysed by enoyl-CoA hydratase: paaF (RHD99_11670); 3-hydroxyacyl-CoA dehydrogenase / enoyl-CoA hydratase / 3-hydroxybutyryl-CoA epimerase: fadJ (RHD99_06675); 3-hydroxyacyl-CoA dehydrogenase / enoyl-CoA hydratase / 3-hydroxybutyryl-CoA epimerase / enoyl-CoA isomerase: fadB (RHD99_22680).
(2S,3S)-3-Hydroxy-2-methylbutanoyl-CoA <=> 2-Methylacetoacetyl-CoA. (2S,3S)-3-Hydroxy-2-methylbutanoyl-CoA + NAD+ <=> 2-Methylacetoacetyl-CoA + NADH + H+ (R04203, EC 1.1.1.35). Catalysed by 3-hydroxyacyl-CoA dehydrogenase / enoyl-CoA hydratase / 3-hydroxybutyryl-CoA epimerase: fadJ; 3-hydroxyacyl-CoA dehydrogenase / enoyl-CoA hydratase / 3-hydroxybutyryl-CoA epimerase / enoyl-CoA isomerase: fadB.
2-Methylacetoacetyl-CoA => Propanoyl-CoA + Acetyl-CoA. Propanoyl-CoA + Acetyl-CoA <=> CoA + 2-Methylacetoacetyl-CoA (R00927, EC 2.3.1.16). Catalysed by acetyl-CoA acyltransferase: fadA (RHD99_22685).
Acetyl-CoA <=> Acetoacetyl-CoA. 2 Acetyl-CoA <=> CoA + Acetoacetyl-CoA (R00238, EC 2.3.1.16). Catalysed by acetyl-CoA acyltransferase: fadA.
2-Methylprop-2-enoyl-CoA => (S)-3-Hydroxyisobutyryl-CoA. 2-Methylprop-2-enoyl-CoA + H2O <=> (S)-3-Hydroxyisobutyryl-CoA (R04224, EC 4.2.1.17). Catalysed by enoyl-CoA hydratase: paaF; 3-hydroxyacyl-CoA dehydrogenase / enoyl-CoA hydratase / 3-hydroxybutyryl-CoA epimerase: fadJ; 3-hydroxyacyl-CoA dehydrogenase / enoyl-CoA hydratase / 3-hydroxybutyryl-CoA epimerase / enoyl-CoA isomerase: fadB.
3-Methylcrotonyl-CoA <=> 3-Hydroxyisovaleryl-CoA. 3-Hydroxyisovaleryl-CoA <=> 3-Methylcrotonyl-CoA + H2O (R04137, EC 4.2.1.17). Catalysed by enoyl-CoA hydratase: paaF; 3-hydroxyacyl-CoA dehydrogenase / enoyl-CoA hydratase / 3-hydroxybutyryl-CoA epimerase: fadJ; 3-hydroxyacyl-CoA dehydrogenase / enoyl-CoA hydratase / 3-hydroxybutyryl-CoA epimerase / enoyl-CoA isomerase: fadB.
L-3-Aminoisobutanoate <=> (S)-Methylmalonate semialdehyde. L-3-Aminoisobutanoate + 2-Oxoglutarate <=> (S)-Methylmalonate semialdehyde + L-Glutamate (R04188, EC 2.6.1.22). Catalysed by 4-aminobutyrate aminotransferase / (S)-3-amino-2-methylpropionate transaminase / 5-aminovalerate transaminase: gabT (RHD99_08180).
